Pyridoxal 5'-phosphate salvage in Oryza nivara

Class: Cofactor metabolism. Proteins placed by automatic annotation (unreviewed entries).

Sub-pathway: pyridoxal 5'-phosphate from pyridoxamine 5'-phosphate
Step 1 of 1: NAD(P)H-hydrate epimerase (EC 5.1.99.6). Genes: ONIVA10G07860 (A0A0E0IRI5)
  (6R)-NADHX = (6S)-NADHX [RHEA:32215]
  (6R)-NADPHX = (6S)-NADPHX [RHEA:32227]
Step 1 of 1: NAD(P)H-hydrate epimerase (EC 5.1.99.6). Genes: ONIVA10G07860 (A0A0E0IRI6)
  (6R)-NADPHX = (6S)-NADPHX [RHEA:32227]
  (6R)-NADHX = (6S)-NADHX [RHEA:32215]

Not placed at a step:
Other members. Genes: ONIVA09G11330 (A0A0E0IK21), ONIVA10G07860 (A0A0E0IRI7)
